Thiamine diphosphate biosynthesis in Petrocella atlantisensis

Class: Cofactor biosynthesis. Proteins placed by automatic annotation (unreviewed entries).

Sub-pathway: thiamine phosphate from 4-amino-2-methyl-5-diphosphomethylpyrimidine and 4-methyl-5-(2-phosphoethyl)-thiazole
Step 1 of 1: thiamine phosphate synthase (EC 2.5.1.3); hydroxyethylthiazole kinase (EC 2.7.1.50). Genes: thiE (PATL70BA_2869, A0A3P7S1Q2)
  4-methyl-5-(2-phosphooxyethyl)-thiazole + 4-amino-2-methyl-5-(diphosphooxymethyl)pyrimidine + H(+) = thiamine phosphate + diphosphate [RHEA:22328]
  2-[(2R,5Z)-2-carboxy-4-methylthiazol-5(2H)-ylidene]ethyl phosphate + 4-amino-2-methyl-5-(diphosphooxymethyl)pyrimidine + 2 H(+) = thiamine phosphate + CO2 + diphosphate [RHEA:47844]
  2-(2-carboxy-4-methylthiazol-5-yl)ethyl phosphate + 4-amino-2-methyl-5-(diphosphooxymethyl)pyrimidine + 2 H(+) = thiamine phosphate + CO2 + diphosphate [RHEA:47848]
  5-(2-hydroxyethyl)-4-methylthiazole + ATP = 4-methyl-5-(2-phosphooxyethyl)-thiazole + ADP + H(+) [RHEA:24212]

Not placed at a step:
Member: tRNA uracil 4-sulfurtransferase (EC 2.8.1.4). Genes: trmG (PATL70BA_3419, A0A3P7PH46)
  [ThiI sulfur-carrier protein]-S-sulfanyl-L-cysteine + a uridine in tRNA + 2 reduced [2Fe-2S]-[ferredoxin] + ATP + H(+) = [ThiI sulfur-carrier protein]-L-cysteine + a 4-thiouridine in tRNA + 2 oxidized [2Fe-2S]-[ferredoxin] + AMP + diphosphate [RHEA:24176]
  [ThiS sulfur-carrier protein]-C-terminal Gly-Gly-AMP + S-sulfanyl-L-cysteinyl-[cysteine desulfurase] + AH2 = [ThiS sulfur-carrier protein]-C-terminal-Gly-aminoethanethioate + L-cysteinyl-[cysteine desulfurase] + A + AMP + 2 H(+) [RHEA:43340]
Member: phosphomethylpyrimidine synthase (EC 4.1.99.17). Genes: thiC (PATL70BA_2870, A0A3P7PYW7)
  5-amino-1-(5-phospho-beta-D-ribosyl)imidazole + S-adenosyl-L-methionine = 4-amino-2-methyl-5-(phosphooxymethyl)pyrimidine + CO + 5'-deoxyadenosine + formate + L-methionine + 3 H(+) [RHEA:24840]
